Benzoate degradation - Siansivirga zeaxanthinifaciens
KEGG pathway sze00362
Organism: Siansivirga zeaxanthinifaciens (Prokaryotes > Bacteria > Bacteroidota > Siansivirga)
Derived from the reference map by orthology, which does not show that the pathway is active here.
Only part of this genome's gene assignments is listed here.
Class: Metabolism > Xenobiotics biodegradation and metabolism

Reactions:
* 3-Oxoadipyl-CoA => Succinyl-CoA + Acetyl-CoA. Succinyl-CoA + Acetyl-CoA <=> CoA + 3-Oxoadipyl-CoA (R00829, EC 2.3.1.16). Catalysed by acetyl-CoA acyltransferase: AW14_07305.
* 3,4-Dihydroxybenzoate => 3-Carboxy-cis,cis-muconate. 3,4-Dihydroxybenzoate + Oxygen <=> 3-Carboxy-cis,cis-muconate (R01631, EC 1.13.11.3). Catalysed by protocatechuate 3,4-dioxygenase, beta subunit: AW14_11790.
* 3-Hydroxypimeloyl-CoA => 3-Oxopimeloyl-CoA. 3-Hydroxypimeloyl-CoA + NAD+ <=> 3-Oxopimeloyl-CoA + NADH + H+ (R05305, EC 1.1.1.35). Catalysed by 3-hydroxyacyl-CoA dehydrogenase: AW14_07315.
* 3-Oxopimeloyl-CoA => Glutaryl-CoA. 3-Oxopimeloyl-CoA + CoA <=> Glutaryl-CoA + Acetyl-CoA (R05586, EC 2.3.1.16). Catalysed by acetyl-CoA acyltransferase: AW14_07305.
* Glutaryl-CoA => Crotonoyl-CoA. Glutaryl-CoA + Electron-transferring flavoprotein <=> Crotonoyl-CoA + Reduced electron-transferring flavoprotein + CO2 (R02488, EC 1.3.8.6). Catalysed by glutaryl-CoA dehydrogenase: AW14_02125.
* (S)-3-Hydroxybutanoyl-CoA => Acetoacetyl-CoA. (S)-3-Hydroxybutanoyl-CoA + NADP+ <=> Acetoacetyl-CoA + NADPH + H+ (R01976, EC 1.1.1.157). Catalysed by 3-hydroxybutyryl-CoA dehydrogenase: AW14_10825.
* Acetoacetyl-CoA => Acetyl-CoA. 2 Acetyl-CoA <=> CoA + Acetoacetyl-CoA (R00238, EC 2.3.1.16, 2.3.1.9). Catalysed by acetyl-CoA C-acetyltransferase: AW14_13040; acetyl-CoA acyltransferase: AW14_07305.
* Glutaconyl-1-CoA => Crotonoyl-CoA. Glutaconyl-1-CoA <=> Crotonoyl-CoA + CO2 (R03028, EC 1.3.8.6, 7.2.4.5). Catalysed by carboxybiotin decarboxylase: AW14_01715.
